AGORA2 Anaerococcus hydrogenalis ACS 025 V Sch4: Vitamin B2 metabolism
Organism: Anaerococcus hydrogenalis ACS 025 V Sch4
9 reactions and 6 genes.

- D-ribulose 5-phosphate(2-) => 3,4-dihydroxy-2-butanone 4-phosphate + Formate + H+ in the cytosol. 3,4-Dihydroxy-2-butanone-4-phosphate synthase (EC 4.1.99.12), encoded by HMPREF9246_RS02160 and HMPREF9246_RS02160.
- 4-(1-D-Ribitylamino)-5-aminouracil + 3,4-dihydroxy-2-butanone 4-phosphate => 6,7-Dimethyl-8-(1-D-ribityl)lumazine + 2 H2O + phosphate in the cytosol. riboflavin synthase (EC 2.5.1.9), encoded by ribH or HMPREF9246_RS02165.
- 2 6,7-Dimethyl-8-(1-D-ribityl)lumazine => 4-(1-D-Ribitylamino)-5-aminouracil + Riboflavin in the cytosol. riboflavin synthase (EC 2.5.1.9), encoded by HMPREF9246_RS02155.
- ATP + Riboflavin => ADP + FMN + H+ in the cytosol. Riboflavin Kinase (EC 2.7.1.26), no gene assigned.
- ATP + FMN + H+ => FAD + Diphosphate in the cytosol. FMN Adenylyltransferase (EC 2.7.7.2), no gene assigned.
- GTP + 3 H2O => 2,5-Diamino-6-hydroxy-4-(5-phosphoribosylamino)-pyrimidine + Formate + 2 H+ + Diphosphate in the cytosol. GTP cyclohydrolase II (EC 3.5.4.25), encoded by HMPREF9246_RS02160.
- 2,5-Diamino-6-hydroxy-4-(5-phosphoribosylamino)-pyrimidine + H2O + H+ => 5-Amino-6-(5-phosphoribosylamino)uracil + Ammonium in the cytosol. diaminohydroxyphosphoribosylaminopyrimidine deaminase (EC 3.5.4.26), encoded by HMPREF9246_RS02150 and HMPREF9246_RS02150.
- 5-Amino-6-(5-phosphoribosylamino)uracil + H+ + NADPH => 5-Amino-6-(5-phosphoribitylamino)uracil + NADP+ in the cytosol. 5-amino-6-(5-phosphoribosylamino)uracil reductase (EC 1.1.1.193), encoded by HMPREF9246_RS02150 or HMPREF9246_RS02150.
- ATP + GTP => AMP + Guanosine 3-diphosphate 5-triphosphate + H+ in the cytosol. GTP diphosphokinase (EC 2.7.6.5), encoded by HMPREF9246_RS02510.

Genes: HMPREF9246_RS02150, HMPREF9246_RS02160, HMPREF9246_RS02510, ribH, HMPREF9246_RS02165, HMPREF9246_RS02155